Organism: Eragrostis curvula
Source: MapMan bin assignment (PLAZA 5.0)

Genes assigned to this bin (5):
EJB05_03132, EJB05_03133, EJB05_20663, EJB05_20666, EJB05_20672

MapMan bin: RNA biosynthesis > RNA polymerase III-dependent transcription > TFIIIc transcription factor complex > promotor-binding component TFC3
Identifier: 15.4.4.3
Parent bin: RNA biosynthesis > RNA polymerase III-dependent transcription > TFIIIc transcription factor complex
